Pentose and glucuronate interconversions in Paenibacillus harenae DSM 16969
Subsystem of EMBL GEMs Paenibacillus harenae DSM 16969, a genome-scale metabolic model of Paenibacillus harenae DSM 16969. It holds 4 reactions and 3 genes.
The model file names no subsystems; reactions are grouped by the subsystem or pathway that their identifiers have in BiGG, VMH, KEGG or MetaCyc, so a group may be only a fragment of its pathway.

reaction | equation | compartment | EC | gene rule | PMID
Alpha-N-arabinofuranosidase | 2 H2O + Alpha-L-Arabinan (3 subunits) -> 3 L-Arabinose | extracellular space | - | WP_028608984.1 | -
Ribitol transport in via proton symporter | H+ [extracellular space] + Ribitol [extracellular space] -> H+ [cytosol] + Ribitol [cytosol] | several | - | - | -
Ribitol dehydrogenase | NAD+ + Ribitol <-> H+ + NADH + D-Ribulose | cytosol | 1.1.1.56 | WP_028611304.1 | -
RBK Dr | ATP + D-Ribulose -> ADP + H+ + D-Ribulose 5-phosphate | cytosol | 2.7.1.16, 2.7.1.47 | WP_028610177.1 | -

Genes: WP_028608984.1, WP_028610177.1, WP_028611304.1